MapMan bin: Carbohydrate metabolism > sucrose metabolism > degradation > invertase activities > acid beta-fructofuranosidase (VIN)
Species: Triticum dicoccoides
Database: MapMan bin assignment (PLAZA 5.0)
Identifier: 3.1.4.1.2
Parent bin: Carbohydrate metabolism > sucrose metabolism > degradation > invertase activities

Genes assigned to this bin (14):
- LOC119288355 (sucrose:sucrose 1-fructosyltransferase-like)
- LOC119288357 (sucrose:sucrose 1-fructosyltransferase-like)
- LOC119319334 (sucrose:sucrose 1-fructosyltransferase-like)
- LOC119323661 (sucrose:sucrose 1-fructosyltransferase-like)
- LOC119334556 (sucrose:sucrose 1-fructosyltransferase-like)
- LOC119365033 (beta-fructofuranosidase 1-like)
- TRIDC2AG055570
- TRIDC4AG072040
- TRIDC4AG072050
- TRIDC4AG072070
- TRIDC4AG072160
- TRIDC7AG000840
- TRIDC7AG000860
- TRIDC7AG000940
